Organism: Ananas comosus
Source: MapMan bin assignment (PLAZA 5.0)

Component SMC1/TTN8 (2):
- Aco010101
- Aco022632

Component SMC3/TTN7 (1):
- Aco006137

Mitotic-specific Kleisin-type component SCC1 (3):
Aco011372 LOC109720301 LOC109726882

Meiotic-specific Kleisin-type component SYN1 (1):
- Aco011083

Component SCC3 (1):
- LOC109728078 (sister-chromatid cohesion protein 3)

MapMan bin: Cell cycle organisation > mitosis and meiosis > sister chromatid separation > cohesin regulator complex
Identifier: 13.3.4.1
Parent bin: Cell cycle organisation > mitosis and meiosis > sister chromatid separation
Child terms with annotated genes: Cell cycle organisation > mitosis and meiosis > sister chromatid separation > cohesin regulator complex > component SMC1/TTN8 (2); Cell cycle organisation > mitosis and meiosis > sister chromatid separation > cohesin regulator complex > component SMC3/TTN7 (1); Cell cycle organisation > mitosis and meiosis > sister chromatid separation > cohesin regulator complex > mitotic-specific Kleisin-type component SCC1 (3); Cell cycle organisation > mitosis and meiosis > sister chromatid separation > cohesin regulator complex > meiotic-specific Kleisin-type component SYN1 (1); Cell cycle organisation > mitosis and meiosis > sister chromatid separation > cohesin regulator complex > component SCC3 (1)
